L-proline degradation into L-glutamate in Phyllostomus discolor

Class: Amino-acid degradation. Proteins placed by automatic annotation (unreviewed entries).

Sub-pathway: L-glutamate from L-proline
Step 2 of 2: L-glutamate gamma-semialdehyde dehydrogenase (EC 1.2.1.88). Genes: ALDH4A1 (A0A6J2LP50)
  L-glutamate 5-semialdehyde + NAD(+) + H2O = L-glutamate + NADH + 2 H(+) [RHEA:30235]
